Nitrate reduction (assimilation) in Macrococcus epidermidis

Class: Nitrogen metabolism. Proteins placed by automatic annotation (unreviewed entries).

Other members. Genes: BHU61_06120 (A0A327ZXS7)
